Organism: Aliidiomarina soli. Proteins placed by automatic annotation (unreviewed entries).

Sub-pathway: phosphatidylglycerol from CDP-diacylglycerol
Step 2 of 2: phosphatidylglycerophosphatase (EC 3.1.3.27). Genes: CWE14_11985 (A0A432WEH0)
  a 1,2-diacyl-sn-glycero-3-phospho-(1'-sn-glycero-3'-phosphate) + H2O = a 1,2-diacyl-sn-glycero-3-phospho-(1'-sn-glycerol) + phosphate [RHEA:33751]

Pathway: phosphatidylglycerol biosynthesis (phospholipid metabolism) in Aliidiomarina soli.
